Oxidative phosphorylation - Amycolatopsis coloradensis
KEGG pathway acor00190
Organism: Amycolatopsis coloradensis (Prokaryotes > Bacteria > Actinomycetota > Amycolatopsis)
Genes are placed on KEGG's reference pathway by orthology. The organism may not use every step.
Only part of this genome's gene assignments is listed here.
Class: Metabolism > Energy metabolism

Reactions:
* Succinate + Quinone => Fumarate + Hydroquinone. Quinone + Succinate <=> Hydroquinone + Fumarate (R02164, EC 1.3.5.1). Catalysed by succinate dehydrogenase cytochrome b subunit: sdhC (LCL61_40445).
* Ubiquinone + NADH + H+ => Ubiquinol + NAD+. Ubiquinone + NADH + H+ + 4 H+ <=> Ubiquinol + NAD+ + 4 H+ (R11945, EC 7.1.1.2). Catalysed by NADH-quinone oxidoreductase subunit E: nuoE (LCL61_42135); NADH-quinone oxidoreductase subunit F: nuoF (LCL61_42130); NADH-quinone oxidoreductase subunit H: nuoH (LCL61_42120); NADH-quinone oxidoreductase subunit I: nuoI (LCL61_42115); NADH-quinone oxidoreductase subunit J: LCL61_42110; NADH-quinone oxidoreductase subunit K: nuoK (LCL61_42105); NADH-quinone oxidoreductase subunit L: nuoL (LCL61_42100); NADH-quinone oxidoreductase subunit M: LCL61_42095; NADH-quinone oxidoreductase subunit N: nuoN (LCL61_42090).

Other genes on the map:
* cydB (LCL61_06140): cytochrome bd ubiquinol oxidase subunit II [K00426; EC 7.1.1.7]
* atpB (LCL61_35310): F-type H+-transporting ATPase subunit a [K02108]
* atpA (LCL61_35290): F-type H+/Na+-transporting ATPase subunit alpha [K02111; EC 7.1.2.2, 7.2.2.1]
* atpD (LCL61_35280): F-type H+/Na+-transporting ATPase subunit beta [K02112; EC 7.1.2.2, 7.2.2.1]
* ctaD (LCL61_30435): cytochrome c oxidase subunit I [K02274; EC 7.1.1.9]
* ctaD (LCL61_35045): cytochrome c oxidase subunit I [K02274; EC 7.1.1.9]

Modules complete in this genome:
* NADH:quinone oxidoreductase, prokaryotes (M00144)
* Succinate dehydrogenase, prokaryotes (M00149)
* Cytochrome c oxidase, prokaryotes (M00155)
* F-type ATPase, prokaryotes and chloroplasts (M00157)
